Coenzyme metabolism > iron-sulfur cluster assembly machinery > plastidial SUF system > assembly phase > SUF-SE sulfur transfer complex > cysteine desulfurase component NFS2
Medicago truncatula, MapMan bin assignment (PLAZA 5.0)

Identifier: 7.11.1.1.2.1
Parent bin: Coenzyme metabolism > iron-sulfur cluster assembly machinery > plastidial SUF system > assembly phase > SUF-SE sulfur transfer complex

Genes assigned to this bin (1):
- Medtr3g083980
